Organism: Mus musculus
Source: Rat Genome Database disease ontology annotations
Evidence codes: ISO sequence orthology

Genes annotated directly (1):
- Cryba1 (crystallin, beta A1): ISO PMID:21266465

Disease: Reticular Dystrophy of Retinal Pigment Epithelium
Identifier: DOID:9005232
Parent terms: is a dystrophies primarily involving the retinal pigment epithelium
